CTP biosynthesis via de novo pathway in Terrabacter aerolatus

Class: Pyrimidine metabolism. Proteins placed by automatic annotation (unreviewed entries).

Sub-pathway: UDP from UMP (UMPK route)
Step 1 of 1: UMP kinase (EC 2.7.4.22). Genes: pyrH (TAE01_07280, A0A512CXG2)
  UMP + ATP = UDP + ADP [RHEA:24400]

Sub-pathway: CTP from UDP
Step 2 of 2: CTP synthase (glutamine hydrolyzing) (EC 6.3.4.2). Genes: pyrG (TAE01_32810, A0A512D4S6)
  UTP + L-glutamine + ATP + H2O = CTP + L-glutamate + ADP + phosphate + 2 H(+) [RHEA:26426]
  UTP + NH4(+) + ATP = CTP + ADP + phosphate + 2 H(+) [RHEA:16597]
  L-glutamine + H2O = L-glutamate + NH4(+) [RHEA:15889]
